MapMan bin: Protein homeostasis > ubiquitin-proteasome system > 26S proteasome
Species: Erigeron canadensis
Database: MapMan bin assignment (PLAZA 5.0)
Identifier: 19.2.5
Parent bin: Protein homeostasis > ubiquitin-proteasome system
Child terms with annotated genes: Protein homeostasis > ubiquitin-proteasome system > 26S proteasome > 20S core particle (18); Protein homeostasis > ubiquitin-proteasome system > 26S proteasome > 19S regulatory particle (26); Protein homeostasis > ubiquitin-proteasome system > 26S proteasome > regulation (1)

Protein homeostasis > ubiquitin-proteasome system > 26S proteasome > 20S core particle (18):
- ECA234G4027
- ECA248G0714
- ECA240G0102
- ECA236G3007
- ECA234G2779
- ECA232G2769
- ECA236G0294
- ECA246G2935
- ECA238G3950
- ECA233G4198
- ECA246G0399
- ECA248G2311
- ECA236G2132
- ECA246G0095
- ECA232G0366
- ECA236G4966
- ECA240G4554
- ECA246G3493

Protein homeostasis > ubiquitin-proteasome system > 26S proteasome > 19S regulatory particle (26):
ECA233G5865, ECA247G1326, ECA240G2349, ECA246G4453, ECA232G1044, ECA233G0877, ECA236G1221, ECA236G0481, ECA233G1838, ECA233G6216, ECA232G2465, ECA240G4316, ECA233G2788, ECA246G0145, ECA246G3931, ECA247G0226, ECA233G3726, ECA247G3847, ECA234G2663, ECA247G1785, ECA247G3632, ECA248G2044, ECA234G0737, ECA240G1489, ECA246G1445,
ECA234G0235

Protein homeostasis > ubiquitin-proteasome system > 26S proteasome > regulation (1):
ECA236G3305
